Pathway: Pantothenate and CoA biosynthesis - Lacticaseibacillus rhamnosus GG
KEGG pathway lrh00770
Organism: Lacticaseibacillus rhamnosus GG (Prokaryotes > Bacteria > Bacilli > Lacticaseibacillus)
Genes are placed on KEGG's reference pathway by orthology. The organism may not use every step.
Class: Metabolism > Metabolism of cofactors and vitamins

Coenzyme A biosynthesis, pantothenate => CoA (module M00120, complete in this genome):
(1) Pantothenate => D-4'-Phosphopantothenate. ATP + Pantothenate <=> ADP + D-4'-Phosphopantothenate (R03018, EC 2.7.1.33). Catalysed by type I pantothenate kinase: coaA (LGG_01969).
(2) D-4'-Phosphopantothenate => (R)-4'-Phosphopantothenoyl-L-cysteine. CTP + D-4'-Phosphopantothenate + L-Cysteine <=> CMP + Diphosphate + (R)-4'-Phosphopantothenoyl-L-cysteine (R04231, EC 6.3.2.5). Catalysed by phosphopantothenoylcysteine decarboxylase / phosphopantothenate---cysteine ligase: coaBC (LGG_01672).
(3) (R)-4'-Phosphopantothenoyl-L-cysteine => Pantetheine 4'-phosphate. (R)-4'-Phosphopantothenoyl-L-cysteine <=> Pantetheine 4'-phosphate + CO2 (R03269, EC 4.1.1.36). Catalysed by phosphopantothenoylcysteine decarboxylase / phosphopantothenate---cysteine ligase: coaBC.
(4) Pantetheine 4'-phosphate <=> Dephospho-CoA. ATP + Pantetheine 4'-phosphate <=> Diphosphate + Dephospho-CoA (R03035, EC 2.7.7.3). Catalysed by pantetheine-phosphate adenylyltransferase: coaD (LGG_01332).
(5) Dephospho-CoA => CoA. ATP + Dephospho-CoA <=> ADP + CoA (R00130, EC 2.7.1.24). Catalysed by dephospho-CoA kinase: coaE (LGG_01759).

Further reactions:
L-Valine <=> 3-Methyl-2-oxobutanoic acid. L-Valine + 2-Oxoglutarate <=> 3-Methyl-2-oxobutanoic acid + L-Glutamate (R01214, EC 2.6.1.42). Catalysed by branched-chain amino acid aminotransferase: ilvE (LGG_02028).
CoA + Apo-[acyl-carrier protein] => Acyl-carrier protein + Adenosine 3',5'-bisphosphate. CoA + Apo-[acyl-carrier protein] <=> Adenosine 3',5'-bisphosphate + Acyl-carrier protein (R01625, EC 2.7.8.7). Catalysed by holo-[acyl-carrier protein] synthase: acpS (LGG_02537).
Pyruvate => (S)-2-Acetolactate. (S)-2-Acetolactate + CO2 <=> 2 Pyruvate (R00226, EC 2.2.1.6). Catalysed by acetolactate synthase I/II/III large subunit: alsS (LGG_01899).
Pantetheine => Pantetheine 4'-phosphate. ATP + Pantetheine <=> ADP + Pantetheine 4'-phosphate (R02971, EC 2.7.1.33). Catalysed by type I pantothenate kinase: coaA.
N-((R)-Pantothenoyl)-L-cysteine => (R)-4'-Phosphopantothenoyl-L-cysteine. ATP + N-((R)-Pantothenoyl)-L-cysteine <=> ADP + (R)-4'-Phosphopantothenoyl-L-cysteine (R04391, EC 2.7.1.33). Catalysed by type I pantothenate kinase: coaA.

Modules complete in this genome:
Coenzyme A biosynthesis, pantothenate => CoA (M00120)
